Archaella in Halobacterium salinarum NRC-1 ATCC 700922

Genome GCF_000006805.1 (Euryarchaeota); 11 of 14 orthologous groups present.

- ArlA, Archaellin (archaeal flagellin) ArlA/FlaB (COG1681): VNG_RS03735 (WP_010902680.1, 193 aa), VNG_RS03740 (WP_012289250.1, 196 aa), VNG_RS03745 (WP_012289251.1, 193 aa), VNG_RS03935 (WP_010902719.1, 196 aa), VNG_RS03940 (WP_012289264.1, 194 aa), VNG_RS04615 (WP_227970935.1, 204 aa)
- ArlJ, Archaellum membrane component ArlJ/FlaJ (COG1955): VNG_RS03220 (WP_231851030.1, 711 aa), VNG_RS03690 (WP_010902671.1, 581 aa), VNG_RS14415 (WP_010902108.1, 287 aa), VNG_RS14420 (WP_012289121.1, 312 aa)
- ArlH, Archaellum ATP-binding component ArlH/FlaH (COG2874): VNG_RS03700 (WP_010902673.1, 256 aa), VNG_RS09400 (WP_012289498.1, 192 aa)
- ArlD, Archaellum component ArlD/ArlE/FlaD/FlaE (COG3351): VNG_RS03715 (WP_010902676.1, 504 aa), VNG_RS03720 (WP_010902677.1, 156 aa)
- ArlC, Archaellum component ArlC/FlaC (COG3352): VNG_RS03715 (WP_010902676.1, 504 aa)
- ArlF, Archaellum component ArlF, ArlF/FlaF/FlaG flagellin family (COG3353): VNG_RS03710 (WP_010902675.1, 145 aa)
- ArlG, Archaellum component ArlG, ArlG/FlaF/FlaG flagellin family (COG3354): VNG_RS03705 (WP_010902674.1, 151 aa), VNG_RS10045 (WP_010903918.1, 153 aa)
- AbfR1, Transcriptional regulator of archaellar biosynthesis/biofilm formation AfbR (COG3355): VNG_RS00590 (WP_010902057.1, 134 aa), VNG_RS04280 (WP_049892503.1, 114 aa), VNG_RS05440 (WP_010903013.1, 165 aa), VNG_RS05805 (WP_010903088.1, 134 aa), VNG_RS09445 (WP_012289502.1, 124 aa), VNG_RS10790 (WP_010890426.1, 134 aa)
- ArnR, Transcriptional regulator of archaellar expression ArnR (COG4742): VNG_RS02720 (WP_227970914.1, 256 aa), VNG_RS10025 (WP_010903915.1, 287 aa)
- CheF, Archaeal chemotaxis protein CheF (COG2469): VNG_RS03755 (WP_010902684.1, 290 aa), VNG_RS03760 (WP_010902685.1, 287 aa)
- TbsP, Regulator of haloarchaeal motility, adhesion and cell morphology (COG6084): VNG_RS05510 (WP_012289323.1, 272 aa)
Not found in this genome: ArlK (COG6082), ArlX (COG6090), EarA (COG3373)
